L-threonine biosynthesis in Paracoccus jeotgali

Class: Amino-acid biosynthesis. Proteins placed by automatic annotation (unreviewed entries).

Sub-pathway: L-threonine from L-aspartate
Step 1 of 5: aspartate kinase (EC 2.7.2.4). Genes: CYR75_03180 (A0A2K9MCS9)
  L-aspartate + ATP = 4-phospho-L-aspartate + ADP [RHEA:23776]
Step 2 of 5: aspartate-semialdehyde dehydrogenase (EC 1.2.1.11). Genes: asd (CYR75_14865, A0A2K9MJC7)
  L-aspartate 4-semialdehyde + phosphate + NADP(+) = 4-phospho-L-aspartate + NADPH + H(+) [RHEA:24284]

Not placed at a step:
Other members. Genes: CYR75_07220 (A0A2K9MEK7)
